Solute transport > primary active transport > P-type ATPase superfamily > P1 family
Sorghum bicolor, MapMan bin assignment (PLAZA 5.0)

Identifier: 24.1.2.1
Parent bin: Solute transport > primary active transport > P-type ATPase superfamily
Child terms with annotated genes: Solute transport > primary active transport > P-type ATPase superfamily > P1 family > P1B-type heavy metal cation-transporting ATPase (HMA) (11)

Solute transport > primary active transport > P-type ATPase superfamily > P1 family > P1B-type heavy metal cation-transporting ATPase (HMA) (11):
LOC8055978, LOC8082897, LOC8065111, LOC8077184, LOC8054096, LOC8069131, LOC8067039, LOC8065564, LOC8069396, LOC8059792, LOC8078468
